1,4-dihydroxy-2-naphthoate biosynthesis in Acetobacteroides hydrogenigenes

Class: Quinol/quinone metabolism. Proteins placed by automatic annotation (unreviewed entries).

Sub-pathway: 1,4-dihydroxy-2-naphthoate from chorismate
Step 2 of 7: 2-succinyl-5-enolpyruvyl-6-hydroxy-3-cyclohexene-1-carboxylic-acid synthase (EC 2.2.1.9). Genes: menD (CLV25_10341, A0A4R2ESC9)
  isochorismate + 2-oxoglutarate + H(+) = 5-enolpyruvoyl-6-hydroxy-2-succinyl-cyclohex-3-ene-1-carboxylate + CO2 [RHEA:25593]
Step 6 of 7: 1,4-dihydroxy-2-naphthoyl-CoA synthase (EC 4.1.3.36). Genes: menB (CLV25_10340, A0A4R2EPT9)
  2-succinylbenzoyl-CoA + H(+) = 1,4-dihydroxy-2-naphthoyl-CoA + H2O [RHEA:26562]
